External stimuli response > light > UV-A/blue light > cryptochrome-mediated photoperception > cryptochrome-signalling inhibitor (BIC)
Oryza alta, MapMan bin assignment (PLAZA 5.0)

Identifier: 26.1.2.1.3
Parent bin: External stimuli response > light > UV-A/blue light > cryptochrome-mediated photoperception

Genes assigned to this bin (4):
GWHGAZTO079125 GWHGAZTO018822 GWHGAZTO070451 GWHGAZTO029442
